Organism: Coniochaeta pulveracea. Proteins placed by automatic annotation (unreviewed entries).

Sub-pathway: L-homocysteine from S-adenosyl-L-homocysteine
Step 1 of 1: adenosylhomocysteinase (EC 3.13.2.1). Genes: SAH1 (DL546_000089, A0A420YLH3)
  S-adenosyl-L-homocysteine + H2O = L-homocysteine + adenosine [RHEA:21708]

Pathway: L-homocysteine biosynthesis (amino-acid biosynthesis) in Coniochaeta pulveracea.
